RNA biosynthesis > DNA-dependent RNA polymerase (Pol) complexes > Pol IV catalytic components > subunit 2
Zea mays, MapMan bin assignment (PLAZA 5.0)

Identifier: 15.1.4.2
Parent bin: RNA biosynthesis > DNA-dependent RNA polymerase (Pol) complexes > Pol IV catalytic components

Genes assigned to this bin (2):
- Zm00001eb431870
- LOC100037782 (required to maintain repression 7)
